One subsystem of AGORA2 Collinsella aerofaciens ERR2230102, a genome-scale metabolic model of Collinsella aerofaciens ERR2230102, version 2.01: 5 reactions.

1. anthranilate synthase, EC 4.1.3.27
   chorismate + L-glutamine → anthranilate + L-glutamate + H+ + Pyruvate  (cytosol)
   MetaNetX MNXR32743

2. anthranilate phosphoribosyltransferase, EC 2.4.2.18
   anthranilate + 5-Phospho-alpha-D-ribose 1-diphosphate → Diphosphate + N-(5-Phospho-D-ribosyl)anthranilate  (cytosol)
   MetaNetX MNXR68365

3. phosphoribosylanthranilate isomerase, EC 5.3.1.24
   N-(5-Phospho-D-ribosyl)anthranilate ⇌ 1-(2-Carboxyphenylamino)-1-deoxy-D-ribulose 5-phosphate  (cytosol)
   MetaNetX MNXR4422

4. indole-3-glycerol-phosphate synthase, EC 4.1.1.48
   1-(2-Carboxyphenylamino)-1-deoxy-D-ribulose 5-phosphate + H+ → C-(3-Indolyl)-glycerol 3-phosphate + CO2 + H2O  (cytosol)
   MetaNetX MNXR3091

5. tryptophan synthase (indoleglycerol phosphate), EC 4.2.1.20
   C-(3-Indolyl)-glycerol 3-phosphate + L-serine → Glyceraldehyde 3-phosphate + H2O + L-tryptophan  (cytosol)
   MetaNetX MNXR7565

Subsystem: Tryptophan metabolism